Organism: Homo sapiens

Components:
- FSD2 (Fibronectin type III and SPRY domain-containing protein 2, UniProt A1L4K1)
- IFFO1 (Non-homologous end joining factor IFFO1, UniProt Q0D2I5)

hu.MAP: huMAP3_14655.1
Evidence: machine learning method evidence used in automatic assertion (ECO:0008004)

Complex: Predicted complex FSD2-IFFO1
Complex Portal accession: CPX-13110